S-adenosyl-L-methionine biosynthesis in Porphyromonas asaccharolytica DSM 20707

Class: Amino-acid biosynthesis. Proteins placed by automatic annotation (unreviewed entries).

Sub-pathway: S-adenosyl-L-methionine from L-methionine
Step 1 of 1: methionine adenosyltransferase (EC 2.5.1.6). Genes: metK (Poras_1130, F4KLC4)
  L-methionine + ATP + H2O = S-adenosyl-L-methionine + phosphate + diphosphate [RHEA:21080]
